One subsystem of KBase model GCF_001191005.1, a genome-scale metabolic model of Massilia sp. NR 4-1: 12 reactions and 12 genes.
The model file names no subsystems; reactions are grouped by the subsystem or pathway that their identifiers have in BiGG, VMH, KEGG or MetaCyc, so a group may be only a fragment of its pathway.

- 6-Phospho-D-gluconate => H2O + 2-Keto-3-deoxy-6-phosphogluconate in the cytosol. 6-Phospho-D-gluconate hydro-lyase(2-dehydro-3-deoxy-6-phospho-D-gluconate-forming) (EC 4.2.1.12), encoded by ACZ75_RS25405.
- 2-Keto-3-deoxy-6-phosphogluconate <=> Pyruvate + Glyceraldehyde3-phosphate in the cytosol. 2-dehydro-3-deoxy-D-gluconate-6-phosphate D-glyceraldehyde-3-phosphate-lyase (EC 4.1.2.-, 4.1.2.14), encoded by ACZ75_RS25410 and ACZ75_RS18395.
- Glyceraldehyde3-phosphate + Sedoheptulose7-phosphate <=> D-fructose-6-phosphate + D-Erythrose4-phosphate in the cytosol. sedoheptulose-7-phosphate:D-glyceraldehyde-3-phosphate glyceronetransferase (EC 2.2.1.2), encoded by ACZ75_RS25355.
- deoxyribose-5-phosphate <=> Acetaldehyde + Glyceraldehyde3-phosphate in the cytosol. 2-deoxy-D-ribose-5-phosphate acetaldehyde-lyase (D-glyceraldehyde-3-phosphate-forming) (EC 4.1.2.4), encoded by ACZ75_RS13695.
- Glyceraldehyde3-phosphate + Sedoheptulose7-phosphate <=> ribose-5-phosphate + D-Xylulose5-phosphate in the cytosol. Sedoheptulose-7-phosphate:D-glyceraldehyde-3-phosphate glycolaldehyde transferase (EC 2.2.1.1), encoded by ACZ75_RS13185.
- ribose-5-phosphate <=> D-Ribulose5-phosphate in the cytosol. D-ribose-5-phosphate aldose-ketose-isomerase (EC 5.3.1.6), encoded by ACZ75_RS25435.
- D-Ribulose5-phosphate <=> D-Xylulose5-phosphate in the cytosol. D-Ribulose-5-phosphate 3-epimerase (EC 5.1.3.1), encoded by ACZ75_RS15350.
- ATP + ribose-5-phosphate <=> AMP + H+ + PRPP in the cytosol. ATP:D-ribose-5-phosphate diphosphotransferase (EC 2.7.6.1), encoded by ACZ75_RS16320.
- Ribose 1-phosphate <=> ribose-5-phosphate in the cytosol. D-Ribose 1,5-phosphomutase (EC 5.4.2.2, 5.4.2.7), encoded by ACZ75_RS13700.
- deoxyribose-1-phosphate <=> deoxyribose-5-phosphate in the cytosol. 2-Deoxy-D-ribose 1-phosphate 1,5-phosphomutase (EC 5.4.2.7), encoded by ACZ75_RS13700.
- NADP + beta-D-Glucose 6-phosphate <=> NADPH + H+ + 6-phospho-D-glucono-1-5-lactone in the cytosol. beta-D-Glucose-6-phosphate:NADP+ 1-oxoreductase (EC 1.1.1.49), encoded by ACZ75_RS25390.
- H2O + Gluconolactone => H+ + GLCN in the cytosol. D-Glucono-1,5-lactone lactonohydrolase (EC 3.1.1.17), encoded by ACZ75_RS25395.

Subsystem: Pentose phosphate pathway